EMBL GEMs Chryseobacterium wanjuense DSM 17724: Sterol Biosynthesis
Organism: Chryseobacterium wanjuense DSM 17724
3 reactions and 1 gene.
The model file names no subsystems; reactions are grouped by the subsystem or pathway that their identifiers have in BiGG, VMH, KEGG or MetaCyc, so a group may be only a fragment of its pathway.

reaction | equation | compartment | EC | gene rule | PMID
Mevalonate kinase  utp | UTP + R Mevalonate → H+ + UDP + R 5 Phosphomevalonate | cytosol | 2.7.1.36 | - | -
Phosphomevalonate kinase | ATP + R 5 Phosphomevalonate → ADP + R 5 Diphosphomevalonate | cytosol | 2.7.4.2 | - | -
Diphosphomevalonate decarboxylase | ATP + R 5 Diphosphomevalonate → ADP + CO2 + Isopentenyl diphosphate + Phosphate | cytosol | 4.1.1.33 | WP_089790532.1 | -